Arginine biosynthesis in Candidatus Nitrosocaldus islandicus

Genome GCF_002906215.1 (Nitrososphaerota); 10 of 12 orthologous groups present.

- ArgB, N-acetylglutamate kinase (COG0548; EC 2.7.2.8): CRG89_RS03300 (WP_103286928.1, 268 aa)
  N-acetyl-L-glutamate + ATP = N-acetyl-L-glutamyl 5-phosphate + ADP
- ArgC, N-acetyl-gamma-glutamylphosphate reductase (COG0002; EC 1.2.1.38): CRG89_RS03295 (WP_197706585.1, 361 aa)
  N-acetyl-L-glutamate 5-semialdehyde + phosphate + NADP(+) = N-acetyl-L-glutamyl 5-phosphate + NADPH + H(+)
- ArgD, Acetylornithine aminotransferase (COG0160; EC 2.6.1.11): CRG89_RS02070 (WP_103286710.1, 409 aa)
  N(2)-acetyl-L-ornithine + 2-oxoglutarate = N-acetyl-L-glutamate 5-semialdehyde + L-glutamate
- ArgD, Acetylornithine aminotransferase (COG4992; EC 2.6.1.11;EC 2.6.1.17): CRG89_RS03305 (WP_197706584.1, 406 aa)
  N(2)-acetyl-L-ornithine + 2-oxoglutarate = N-acetyl-L-glutamate 5-semialdehyde + L-glutamate; N-succinyl-(2S,6S)-2,6-diaminopimelate + 2-oxoglutarate = (S)-2-succinylamino-6-oxoheptanedioate + L-glutamate
- ArgE, Acetylornithine deacetylase (COG0624; EC 3.5.1.16): CRG89_RS02535 (WP_103286793.1, 368 aa), CRG89_RS05215 (WP_158648735.1, 400 aa), CRG89_RS07980 (WP_103287725.1, 451 aa)
  N(2)-acetyl-L-ornithine + H2O = L-ornithine + acetate
- CarA, Carbamoylphosphate synthase small subunit (COG0505; EC 6.3.5.5): CRG89_RS05935 (WP_103287374.1, 386 aa)
  hydrogencarbonate + L-glutamine + 2 ATP + H2O = carbamoyl phosphate + L-glutamate + 2 ADP + phosphate + 2 H(+)
- CarB, Carbamoylphosphate synthase large subunit (COG0458; EC 6.3.5.5): CRG89_RS05930 (WP_103287373.1, 1097 aa)
  hydrogencarbonate + L-glutamine + 2 ATP + H2O = carbamoyl phosphate + L-glutamate + 2 ADP + phosphate + 2 H(+)
- ArgF, Ornithine carbamoyltransferase (COG0078; EC 2.1.3.3): CRG89_RS01820 (WP_197706605.1, 346 aa)
  carbamoyl phosphate + L-ornithine = L-citrulline + phosphate + H(+)
- ArgG, Argininosuccinate synthase (COG0137; EC 6.3.4.5): CRG89_RS03280 (WP_103286925.1, 432 aa)
  L-citrulline + L-aspartate + ATP = 2-(N(omega)-L-arginino)succinate + AMP + diphosphate + H(+)
- ArgH, Argininosuccinate lyase (COG0165; EC 4.3.2.1): CRG89_RS03070 (WP_158648685.1, 497 aa)
  2-(N(omega)-L-arginino)succinate = fumarate + L-arginine
Not found in this genome: ArgA (COG1246), ArgJ (COG1364)
